# Nucleotide metabolism > purines > catabolism > S-allantoin synthase (TTL)

Organism: Spirodela polyrhiza
Source: MapMan bin assignment (PLAZA 5.0)

Genes assigned to this bin (1):
- Spipo5G0061800

Identifier: 6.1.5.6
Parent bin: Nucleotide metabolism > purines > catabolism
